Pathway: Peptidoglycan biosynthesis - Halomonas aestuarii
KEGG pathway hsi00550
Organism: Halomonas aestuarii (Prokaryotes > Bacteria > other Gammaproteobacteria > Halomonas)
Derived from the reference map by orthology, which does not show that the pathway is active here.
Class: Metabolism > Glycan biosynthesis and metabolism

Peptidoglycan is a macromolecule made of long aminosugar strands cross-linked by short peptides. It forms the cell wall in bacteria surrounding the cytoplasmic membrane. The glycan strands are typically comprised of repeating N-acetylglucosamine (GlcNAc) and N-acetylmuramic acid (MurNAc) disaccharides. Each MurNAc is linked to a peptide of three to five amino acid residues. Disaccharide subunits are first assembled on the cytoplasmic side of the bacterial membrane on a polyisoprenoid anchor (lipid I and II). Polymerization of disaccharide subunits by transglycosylases and cross-linking of glycan strands by transpeptidases occur on the other side of the membrane. Bacterial cell wall biosynthesis inhibitors form a major class of antibiotics.

Reactions
UDP-N-acetyl-alpha-D-glucosamine => UDP-N-acetyl-3-(1-carboxyvinyl)-D-glucosamine. Phosphoenolpyruvate + UDP-N-acetyl-alpha-D-glucosamine <=> UDP-N-acetyl-3-(1-carboxyvinyl)-D-glucosamine + Orthophosphate (R00660, EC 2.5.1.7). Catalysed by UDP-N-acetylglucosamine 1-carboxyvinyltransferase: BOX17_01855.
UDP-N-acetyl-3-(1-carboxyvinyl)-D-glucosamine => UDP-N-acetylmuramate. UDP-N-acetylmuramate + NAD+ <=> UDP-N-acetyl-3-(1-carboxyvinyl)-D-glucosamine + NADH + H+ (R03191, EC 1.3.1.98). Catalysed by UDP-N-acetylmuramate dehydrogenase: BOX17_01595.
UDP-N-acetylmuramate => UDP-N-acetylmuramoyl-L-alanine. ATP + UDP-N-acetylmuramate + L-Alanine <=> ADP + Orthophosphate + UDP-N-acetylmuramoyl-L-alanine (R03193, EC 6.3.2.8). Catalysed by UDP-N-acetylmuramate--alanine ligase: BOX17_01715.
UDP-N-acetylmuramoyl-L-alanine => UDP-N-acetylmuramoyl-L-alanyl-D-glutamate. ATP + UDP-N-acetylmuramoyl-L-alanine + D-Glutamate <=> ADP + Orthophosphate + UDP-N-acetylmuramoyl-L-alanyl-D-glutamate (R02783, EC 6.3.2.9). Catalysed by UDP-N-acetylmuramoylalanine--D-glutamate ligase: BOX17_01730.
UDP-N-acetylmuramoyl-L-alanyl-gamma-D-glutamyl-L-lysine + D-Alanyl-D-alanine => UDPMurNAc(oyl-L-Ala-D-gamma-Glu-L-Lys-D-Ala-D-Ala). ATP + UDP-N-acetylmuramoyl-L-alanyl-gamma-D-glutamyl-L-lysine + D-Alanyl-D-alanine <=> ADP + Orthophosphate + UDPMurNAc(oyl-L-Ala-D-gamma-Glu-L-Lys-D-Ala-D-Ala) (R04573, EC 6.3.2.10). Catalysed by UDP-N-acetylmuramoyl-tripeptide--D-alanyl-D-alanine ligase: BOX17_01740.
UDPMurNAc(oyl-L-Ala-D-gamma-Glu-L-Lys-D-Ala-D-Ala) + di-trans,poly-cis-Undecaprenyl phosphate => MurAc(oyl-L-Ala-D-gamma-Glu-L-Lys-D-Ala-D-Ala)-diphospho-undecaprenol. UDPMurNAc(oyl-L-Ala-D-gamma-Glu-L-Lys-D-Ala-D-Ala) + di-trans,poly-cis-Undecaprenyl phosphate <=> UMP + MurAc(oyl-L-Ala-D-gamma-Glu-L-Lys-D-Ala-D-Ala)-diphospho-undecaprenol (R05629, EC 2.7.8.13). Catalysed by phospho-N-acetylmuramoyl-pentapeptide-transferase: BOX17_01735.
MurAc(oyl-L-Ala-D-gamma-Glu-L-Lys-D-Ala-D-Ala)-diphospho-undecaprenol => Undecaprenyl-diphospho-N-acetylmuramoyl-(N-acetylglucosamine)-L-alanyl-gamma-D-glutamyl-L-lysyl-D-alanyl-D-alanine. MurAc(oyl-L-Ala-D-gamma-Glu-L-Lys-D-Ala-D-Ala)-diphospho-undecaprenol + UDP-N-acetyl-alpha-D-glucosamine <=> Undecaprenyl-diphospho-N-acetylmuramoyl-(N-acetylglucosamine)-L-alanyl-gamma-D-glutamyl-L-lysyl-D-alanyl-D-alanine + UDP (R05662, EC 2.4.1.227). Catalysed by UDP-N-acetylglucosamine--N-acetylmuramyl-(pentapeptide) pyrophosphoryl-undecaprenol N-acetylglucosamine transferase: BOX17_01720.
UDP-N-acetylmuramoyl-L-alanyl-D-glutamate => UDP-N-acetylmuramoyl-L-alanyl-gamma-D-glutamyl-meso-2,6-diaminopimelate. ATP + UDP-N-acetylmuramoyl-L-alanyl-D-glutamate + meso-2,6-Diaminoheptanedioate <=> ADP + Orthophosphate + UDP-N-acetylmuramoyl-L-alanyl-gamma-D-glutamyl-meso-2,6-diaminopimelate (R02788, EC 6.3.2.13). Catalysed by UDP-N-acetylmuramoyl-L-alanyl-D-glutamate--2,6-diaminopimelate ligase: BOX17_01745.
UDP-N-acetylmuramoyl-L-alanyl-gamma-D-glutamyl-meso-2,6-diaminopimelate + D-Alanyl-D-alanine => UDP-N-acetylmuramoyl-L-alanyl-D-glutamyl-6-carboxy-L-lysyl-D-alanyl-D-alanine. ATP + UDP-N-acetylmuramoyl-L-alanyl-gamma-D-glutamyl-meso-2,6-diaminopimelate + D-Alanyl-D-alanine <=> ADP + Orthophosphate + UDP-N-acetylmuramoyl-L-alanyl-D-glutamyl-6-carboxy-L-lysyl-D-alanyl-D-alanine (R04617, EC 6.3.2.10). Catalysed by UDP-N-acetylmuramoyl-tripeptide--D-alanyl-D-alanine ligase: BOX17_01740.
UDP-N-acetylmuramoyl-L-alanyl-D-glutamyl-6-carboxy-L-lysyl-D-alanyl-D-alanine + di-trans,poly-cis-Undecaprenyl phosphate => Undecaprenyl-diphospho-N-acetylmuramoyl-L-alanyl-D-glutamyl-meso-2,6-diaminopimeloyl-D-alanyl-D-alanine. UDP-N-acetylmuramoyl-L-alanyl-D-glutamyl-6-carboxy-L-lysyl-D-alanyl-D-alanine + di-trans,poly-cis-Undecaprenyl phosphate <=> UMP + Undecaprenyl-diphospho-N-acetylmuramoyl-L-alanyl-D-glutamyl-meso-2,6-diaminopimeloyl-D-alanyl-D-alanine (R05630, EC 2.7.8.13). Catalysed by phospho-N-acetylmuramoyl-pentapeptide-transferase: BOX17_01735.
Undecaprenyl-diphospho-N-acetylmuramoyl-L-alanyl-D-glutamyl-meso-2,6-diaminopimeloyl-D-alanyl-D-alanine => Undecaprenyl-diphospho-N-acetylmuramoyl-(N-acetylglucosamine)-L-alanyl-D-glutamyl-meso-2,6-diaminopimeloyl-D-alanyl-D-alanine. Undecaprenyl-diphospho-N-acetylmuramoyl-L-alanyl-D-glutamyl-meso-2,6-diaminopimeloyl-D-alanyl-D-alanine + UDP-N-acetyl-alpha-D-glucosamine <=> Undecaprenyl-diphospho-N-acetylmuramoyl-(N-acetylglucosamine)-L-alanyl-D-glutamyl-meso-2,6-diaminopimeloyl-D-alanyl-D-alanine + UDP (R05032, EC 2.4.1.227). Catalysed by UDP-N-acetylglucosamine--N-acetylmuramyl-(pentapeptide) pyrophosphoryl-undecaprenol N-acetylglucosamine transferase: BOX17_01720.
UDP-N-acetyl-3-(1-carboxyvinyl)-D-glucosamine => UDP-N-acetylmuramate. UDP-N-acetylmuramate + NADP+ <=> UDP-N-acetyl-3-(1-carboxyvinyl)-D-glucosamine + NADPH + H+ (R03192, EC 1.3.1.98). Catalysed by UDP-N-acetylmuramate dehydrogenase: BOX17_01595.
D-Alanine <=> D-Alanyl-D-alanine. ATP + 2 D-Alanine <=> ADP + Orthophosphate + D-Alanyl-D-alanine (R01150, EC 6.3.2.4). Catalysed by D-alanine-D-alanine ligase: BOX17_01710.
trans,trans-Farnesyl diphosphate => di-trans,poly-cis-Undecaprenyl diphosphate. trans,trans-Farnesyl diphosphate + 8 Isopentenyl diphosphate <=> di-trans,poly-cis-Undecaprenyl diphosphate + 8 Diphosphate (R06447, EC 2.5.1.31). Catalysed by undecaprenyl diphosphate synthase: BOX17_09960.
di-trans,poly-cis-Undecaprenyl diphosphate => di-trans,poly-cis-Undecaprenyl phosphate. di-trans,poly-cis-Undecaprenyl diphosphate + H2O <=> di-trans,poly-cis-Undecaprenyl phosphate + Orthophosphate (R05627, EC 3.6.1.27). Catalysed by undecaprenyl-diphosphatase: BOX17_07775.

Other genes on the map
BOX17_11535: monofunctional biosynthetic peptidoglycan transglycosylase [K03814; EC 2.4.99.28]
BOX17_10160: penicillin-binding protein [K05366; EC 2.4.99.28, 3.4.16.4]
BOX17_13855: penicillin-binding protein 2 [K05515; EC 3.4.16.4]
BOX17_01750: cell division protein [K03587; EC 3.4.16.4]
BOX17_13875: serine-type D-Ala-D-Ala carboxypeptidase [K07258; EC 3.4.16.4]
BOX17_06020: D-alanyl-D-alanine carboxypeptidase/D-alanyl-D-alanine-endopeptidase [K07259; EC 3.4.16.4, 3.4.21.-]
